Glycolysis in Roseitalea porphyridii

Class: Carbohydrate degradation. Proteins placed by automatic annotation (unreviewed entries).

Sub-pathway: D-glyceraldehyde 3-phosphate and glycerone phosphate from D-glucose
Step 2 of 4: glucose-6-phosphate isomerase (EC 5.3.1.9). Genes: pgi (E0E05_03650, A0A4P6UXK6)
  alpha-D-glucose 6-phosphate = beta-D-fructose 6-phosphate [RHEA:11816]
Step 4 of 4: fructose-bisphosphate aldolase (EC 4.1.2.13). Genes: E0E05_14380 (A0A4P6V4V8)
  beta-D-fructose 1,6-bisphosphate = D-glyceraldehyde 3-phosphate + dihydroxyacetone phosphate [RHEA:14729]

Sub-pathway: D-glyceraldehyde 3-phosphate from glycerone phosphate
Step 1 of 1: triose-phosphate isomerase (EC 5.3.1.1). Genes: tpiA (E0E05_09580, A0A4P6V293)
  D-glyceraldehyde 3-phosphate = dihydroxyacetone phosphate [RHEA:18585]

Sub-pathway: pyruvate from D-glyceraldehyde 3-phosphate
Step 2 of 5: phosphoglycerate kinase (EC 2.7.2.3). Genes: pgk (E0E05_14385, A0A4P6V2J5)
  (2R)-3-phosphoglycerate + ATP = (2R)-3-phospho-glyceroyl phosphate + ADP [RHEA:14801]
Step 3 of 5: phosphoglycerate mutase (2,3-diphosphoglycerate-dependent) (EC 5.4.2.11); phosphoglycerate mutase (2,3-diphosphoglycerate-independent) (EC 5.4.2.12). Genes: gpmA (E0E05_01290, A0A4P6UVU3)
  (2R)-2-phosphoglycerate = (2R)-3-phosphoglycerate [RHEA:15901]
Step 4 of 5: phosphopyruvate hydratase (EC 4.2.1.11). Genes: eno (E0E05_08840, A0A4P6V1Z6)
  (2R)-2-phosphoglycerate = phosphoenolpyruvate + H2O [RHEA:10164]
Step 5 of 5: pyruvate kinase (EC 2.7.1.40). Genes: pyk (E0E05_14655, A0A4P6V539)
  pyruvate + ATP = phosphoenolpyruvate + ADP + H(+) [RHEA:18157]
